Organism: Desulfopila aestuarii DSM 18488. Proteins placed by automatic annotation (unreviewed entries).

Member: molybdopterin synthase (EC 2.8.1.12). Genes: SAMN02745220_04669 (A0A1M7YJ60)
  2 [molybdopterin-synthase sulfur-carrier protein]-C-terminal-Gly-aminoethanethioate + cyclic pyranopterin phosphate + H2O = molybdopterin + 2 [molybdopterin-synthase sulfur-carrier protein]-C-terminal Gly-Gly + 2 H(+) [RHEA:26333]
Member: molybdopterin adenylyltransferase (EC 2.7.7.75). Genes: SAMN02745220_01238 (A0A1M7Y1V8)
  molybdopterin + ATP + H(+) = adenylyl-molybdopterin + diphosphate [RHEA:31331]
Member: molybdopterin molybdotransferase (EC 2.10.1.1). Genes: SAMN02745220_00524 (A0A1M7XXV3), SAMN02745220_01968 (A0A1M7Y5I2), SAMN02745220_03394 (A0A1M7YCR9), SAMN02745220_04143 (A0A1M7YGB0), SAMN02745220_04144 (A0A1M7YGE3)
  adenylyl-molybdopterin + molybdate = Mo-molybdopterin + AMP + H(+) [RHEA:35047]
Member: GTP 3',8-cyclase (EC 4.1.99.22). Genes: SAMN02745220_00523 (A0A1M7XXZ4), SAMN02745220_01969 (A0A1M7Y5I0)
  GTP + AH2 + S-adenosyl-L-methionine = (8S)-3',8-cyclo-7,8-dihydroguanosine 5'-triphosphate + 5'-deoxyadenosine + L-methionine + A + H(+) [RHEA:49576]
Member: cyclic pyranopterin monophosphate synthase (EC 4.6.1.17). Genes: moaC (SAMN02745220_01159, A0A1M7Y1F7)
  (8S)-3',8-cyclo-7,8-dihydroguanosine 5'-triphosphate = cyclic pyranopterin phosphate + diphosphate [RHEA:49580]

Pathway: molybdopterin biosynthesis (cofactor biosynthesis) in Desulfopila aestuarii DSM 18488.
